MapMan bin: Photosynthesis > calvin cycle > ribulose-1,5-bisphosphat carboxylase/oxygenase (RuBisCo) activity > RuBisCo assembly > CPN60 chaperonin heterodimer > subunit beta
Species: Oryza sativa ssp. japonica
Database: MapMan bin assignment (PLAZA 5.0)
Identifier: 1.2.1.2.1.2
Parent bin: Photosynthesis > calvin cycle > ribulose-1,5-bisphosphat carboxylase/oxygenase (RuBisCo) activity > RuBisCo assembly > CPN60 chaperonin heterodimer

Genes assigned to this bin (3):
- LOC107275738 (chaperonin 60 subunit beta 4, chloroplastic)
- LOC4327993 (ruBisCO large subunit-binding protein subunit beta, chloroplastic)
- LOC4339910 (ruBisCO large subunit-binding protein subunit beta, chloroplastic)
